Acetyl-CoA biosynthesis in Mycoplasma phocoenae

Class: Metabolic intermediate biosynthesis. Proteins placed by automatic annotation (unreviewed entries).

Sub-pathway: acetyl-CoA from acetate
Step 1 of 2: acetate kinase (EC 2.7.2.1). Genes: ackA (HGG69_00780, A0A858U364), ackA (HGG69_01145, A0A858U4D0)
  acetate + ATP = acetyl phosphate + ADP [RHEA:11352]
